# RNA processing > organelle machinery > RNA modification > rRNA methylation

Organism: Trifolium pratense
Source: MapMan bin assignment (PLAZA 5.0)

RNA processing > organelle machinery > RNA modification > rRNA methylation > rRNA methyltransferase (CMAL) (1):
TPR.G12020

Identifier: 16.11.3.2
Parent bin: RNA processing > organelle machinery > RNA modification
Child terms with annotated genes: RNA processing > organelle machinery > RNA modification > rRNA methylation > rRNA methyltransferase (CMAL) (1)
